UMP biosynthesis via de novo pathway in Paenibacillus spiritus

Class: Pyrimidine metabolism. Proteins placed by automatic annotation (unreviewed entries).

Sub-pathway: (S)-dihydroorotate from bicarbonate
Step 1 of 3: carbamoyl-phosphate synthase (glutamine-hydrolyzing) (EC 6.3.5.5); glutaminase (EC 3.5.1.2). Genes: carA (F4V43_03570, A0A5J5GHL3)
  hydrogencarbonate + L-glutamine + 2 ATP + H2O = carbamoyl phosphate + L-glutamate + 2 ADP + phosphate + 2 H(+) [RHEA:18633]
  L-glutamine + H2O = L-glutamate + NH4(+) [RHEA:15889]
Step 1 of 3: carbamoyl-phosphate synthase (glutamine-hydrolyzing) (EC 6.3.5.5); carbamoyl-phosphate synthase (ammonia) (EC 6.3.4.16). Genes: carB (F4V43_03565, A0A5J5GH80)
  hydrogencarbonate + L-glutamine + 2 ATP + H2O = carbamoyl phosphate + L-glutamate + 2 ADP + phosphate + 2 H(+) [RHEA:18633]
  hydrogencarbonate + NH4(+) + 2 ATP = carbamoyl phosphate + 2 ADP + phosphate + 2 H(+) [RHEA:18029]
Step 2 of 3: aspartate carbamoyltransferase (EC 2.1.3.2). Genes: pyrB (F4V43_03580, A0A5J5GH83)
  carbamoyl phosphate + L-aspartate = N-carbamoyl-L-aspartate + phosphate + H(+) [RHEA:20013]
Step 3 of 3: dihydroorotase (EC 3.5.2.3). Genes: pyrC (F4V43_03575, A0A5J5GIQ0)
  (S)-dihydroorotate + H2O = N-carbamoyl-L-aspartate + H(+) [RHEA:24296]

Sub-pathway: orotate from (S)-dihydroorotate (quinone route)
Step 1 of 1: dihydroorotate dehydrogenase (quinone) (EC 1.3.5.2); dihydroorotate dehydrogenase (NAD(+)) (EC 1.3.1.14). Genes: pyrD (F4V43_10860, A0A5J5G9Z2)
  (S)-dihydroorotate + a quinone = orotate + a quinol [RHEA:30187]
  (S)-dihydroorotate + NAD(+) = orotate + NADH + H(+) [RHEA:13513]

Sub-pathway: UMP from orotate
Step 1 of 2: orotate phosphoribosyltransferase (EC 2.4.2.10). Genes: pyrE (F4V43_03555, A0A5J5GHF1)
  orotidine 5'-phosphate + diphosphate = orotate + 5-phospho-alpha-D-ribose 1-diphosphate [RHEA:10380]
Step 2 of 2: orotidine-5'-phosphate decarboxylase (EC 4.1.1.23). Genes: pyrF (F4V43_03560, A0A5J5GJQ3)
  orotidine 5'-phosphate + H(+) = UMP + CO2 [RHEA:11596]

Not placed at a step:
Member: dihydroorotate oxidase (fumarate) (EC 1.3.98.1). Genes: pyrD (F4V43_06315, A0A5J5GFS4)
  (S)-dihydroorotate + fumarate = orotate + succinate [RHEA:30059]
  (S)-dihydroorotate + A = orotate + AH2 [RHEA:18073]
